L-histidine biosynthesis in Nonlabens agnitus

Class: Amino-acid biosynthesis. Proteins placed by automatic annotation (unreviewed entries).

Sub-pathway: L-histidine from 5-phospho-alpha-D-ribose 1-diphosphate
Step 1 of 9: ATP phosphoribosyltransferase (EC 2.4.2.17). Genes: hisG (BST86_00510, A0A2S9WQW4)
  1-(5-phospho-beta-D-ribosyl)-ATP + diphosphate = 5-phospho-alpha-D-ribose 1-diphosphate + ATP [RHEA:18473]
Step 3 of 9: phosphoribosyl-AMP cyclohydrolase (EC 3.5.4.19); phosphoribosyl-ATP diphosphatase (EC 3.6.1.31). Genes: hisI (BST86_00475, A0A2S9WQC0)
  1-(5-phospho-beta-D-ribosyl)-5'-AMP + H2O = 1-(5-phospho-beta-D-ribosyl)-5-[(5-phospho-beta-D-ribosylamino)methylideneamino]imidazole-4-carboxamide [RHEA:20049]
  1-(5-phospho-beta-D-ribosyl)-ATP + H2O = 1-(5-phospho-beta-D-ribosyl)-5'-AMP + diphosphate + H(+) [RHEA:22828]
Step 4 of 9: 1-(5-phosphoribosyl)-5-[(5-phosphoribosylamino)methylideneamino]imidazole-4-carboxamide isomerase (EC 5.3.1.16). Genes: hisA (BST86_00485, A0A2S9WQB3)
  1-(5-phospho-beta-D-ribosyl)-5-[(5-phospho-beta-D-ribosylamino)methylideneamino]imidazole-4-carboxamide = 5-[(5-phospho-1-deoxy-D-ribulos-1-ylimino)methylamino]-1-(5-phospho-beta-D-ribosyl)imidazole-4-carboxamide [RHEA:15469]
Step 5 of 9: imidazole glycerol-phosphate synthase (EC 4.3.2.10). Genes: hisF (BST86_00480, A0A2S9WQC3)
  5-[(5-phospho-1-deoxy-D-ribulos-1-ylimino)methylamino]-1-(5-phospho-beta-D-ribosyl)imidazole-4-carboxamide + L-glutamine = D-erythro-1-(imidazol-4-yl)glycerol 3-phosphate + 5-amino-1-(5-phospho-beta-D-ribosyl)imidazole-4-carboxamide + L-glutamate + H(+) [RHEA:24793]
Step 5 of 9: imidazole glycerol-phosphate synthase (EC 4.3.2.10); glutaminase (EC 3.5.1.2). Genes: hisH (BST86_00490, A0A2S9WQA4)
  5-[(5-phospho-1-deoxy-D-ribulos-1-ylimino)methylamino]-1-(5-phospho-beta-D-ribosyl)imidazole-4-carboxamide + L-glutamine = D-erythro-1-(imidazol-4-yl)glycerol 3-phosphate + 5-amino-1-(5-phospho-beta-D-ribosyl)imidazole-4-carboxamide + L-glutamate + H(+) [RHEA:24793]
  L-glutamine + H2O = L-glutamate + NH4(+) [RHEA:15889]
Step 6 of 9: imidazoleglycerol-phosphate dehydratase (EC 4.2.1.19); histidinol-phosphatase (EC 3.1.3.15). Genes: hisB (BST86_00495, A0A2S9WXN8)
  D-erythro-1-(imidazol-4-yl)glycerol 3-phosphate = 3-(imidazol-4-yl)-2-oxopropyl phosphate + H2O [RHEA:11040]
  L-histidinol phosphate + H2O = L-histidinol + phosphate [RHEA:14465]
Step 7 of 9: histidinol-phosphate transaminase (EC 2.6.1.9). Genes: hisC (BST86_00500, A0A2S9WQA6)
  L-histidinol phosphate + 2-oxoglutarate = 3-(imidazol-4-yl)-2-oxopropyl phosphate + L-glutamate [RHEA:23744]
Step 9 of 9: histidinol dehydrogenase (EC 1.1.1.23). Genes: hisD (BST86_00505, A0A2S9WQB9)
  L-histidinol + 2 NAD(+) + H2O = L-histidine + 2 NADH + 3 H(+) [RHEA:20641]
